Organism: Bacillus manliponensis. Proteins placed by automatic annotation (unreviewed entries).

Sub-pathway: phosphatidylethanolamine from CDP-diacylglycerol
Step 2 of 2: phosphatidylserine decarboxylase (EC 4.1.1.65). Genes: psd (BAMA_21940, A0A073KB06)
  a 1,2-diacyl-sn-glycero-3-phospho-L-serine + H(+) = a 1,2-diacyl-sn-glycero-3-phosphoethanolamine + CO2 [RHEA:20828]

Pathway: phosphatidylethanolamine biosynthesis (phospholipid metabolism) in Bacillus manliponensis.
